Lipid metabolism > lipid trafficking > endoplasmic reticulum-plastid lipid transfer > phospholipid transverse translocation > phospholipid scramblase
Lactuca sativa, MapMan bin assignment (PLAZA 5.0)

Identifier: 5.8.2.1.2
Parent bin: Lipid metabolism > lipid trafficking > endoplasmic reticulum-plastid lipid transfer > phospholipid transverse translocation

Genes assigned to this bin (1):
- Lsat_1_v5_gn_8_3761
